KDO(2)-lipid A biosynthesis in Palleronia sediminis

Class: Glycolipid biosynthesis. Proteins placed by automatic annotation (unreviewed entries).

Other members. Genes: acpP (E2L08_02910, A0A4R6AK06)
